Organism: Bifidobacterium mongoliense DSM 21395. Proteins placed by automatic annotation (unreviewed entries).

Sub-pathway: D-fructose 6-phosphate from N-acetylneuraminate
Step 3 of 5: N-acylglucosamine-6-phosphate 2-epimerase (EC 5.1.3.9). Genes: nanE (BMON_1675, A0A087BR25)
  an N-acyl-D-glucosamine 6-phosphate = an N-acyl-D-mannosamine 6-phosphate [RHEA:23932]
Step 5 of 5: glucosamine-6-phosphate deaminase (EC 3.5.99.6). Genes: nagB (BMON_1668, A0A087BR18), nagB (BMON_0454, A0A087C7K0)
  alpha-D-glucosamine 6-phosphate + H2O = beta-D-fructose 6-phosphate + NH4(+) [RHEA:12172]

Pathway: N-acetylneuraminate degradation (amino-sugar metabolism) in Bifidobacterium mongoliense DSM 21395.
